L-valine biosynthesis in Roseovarius faecimaris

Class: Amino-acid biosynthesis. Proteins placed by automatic annotation (unreviewed entries).

Sub-pathway: L-valine from pyruvate
Step 1 of 4: acetolactate synthase (EC 2.2.1.6). Genes: EI983_07865 (A0A6I6IM83), ilvN (EI983_07850, A0A6I6IRK6)
  2 pyruvate + H(+) = (2S)-2-acetolactate + CO2 [RHEA:25249]
Step 2 of 4: ketol-acid reductoisomerase (NADP(+)) (EC 1.1.1.86); ketol-acid reductoisomerase [NAD(P)(+)] (EC 1.1.1.383). Genes: ilvC (EI983_05310, A0A6I6ILE4)
  (2R)-2,3-dihydroxy-3-methylbutanoate + NADP(+) = (2S)-2-acetolactate + NADPH + H(+) [RHEA:22068]
  (2R,3R)-2,3-dihydroxy-3-methylpentanoate + NADP(+) = (S)-2-ethyl-2-hydroxy-3-oxobutanoate + NADPH + H(+) [RHEA:13493]
Step 3 of 4: dihydroxy-acid dehydratase (EC 4.2.1.9). Genes: ilvD (EI983_15485, A0A6I6IR23)
  (2R,3R)-2,3-dihydroxy-3-methylpentanoate = (S)-3-methyl-2-oxopentanoate + H2O [RHEA:27694]
  (2R)-2,3-dihydroxy-3-methylbutanoate = 3-methyl-2-oxobutanoate + H2O [RHEA:24809]
Step 4 of 4: branched-chain-amino-acid transaminase (EC 2.6.1.42). Genes: ilvE (EI983_17885, A0A6I6ITG3)
  L-isoleucine + 2-oxoglutarate = (S)-3-methyl-2-oxopentanoate + L-glutamate [RHEA:24801]
  L-valine + 2-oxoglutarate = 3-methyl-2-oxobutanoate + L-glutamate [RHEA:24813]
  L-leucine + 2-oxoglutarate = 4-methyl-2-oxopentanoate + L-glutamate [RHEA:18321]
